mRNA surveillance pathway - Chroicocephalus ridibundus (black-headed gull)
KEGG pathway crid03015
Organism: Chroicocephalus ridibundus (black-headed gull) (Eukaryotes > Animals > Birds > other Neoaves)
Projected from a reference pathway through KEGG orthologs, so not all of it need apply to this organism.
Only part of this genome's gene assignments is listed here.
Class: Genetic Information Processing > Translation

## Interactions and regulation (reference wiring, genes placed by orthology)
- Key: -> activation, -| inhibition, => induced expression, =| repressed expression, --- binding, -+- dissociation, ..> indirect effect, -/- lost interaction, ... state change.
- NCBP1 --- NCBP2/134521110 [NCBP2]; UPF1
- NUDT21 --- CPSF6/CPSF7
- CLP1 --- PCF11
- the complex of FIP1L1/134520573 [FIP1L1] + CPSF3 + CPSF2 + CPSF4/CPSF4L --- the complex of WDR82 + PPP1CB/PPP1CA/PPP1CC + SSU72
- NXF1 --- NXT2
- SYMPK --- the complex of CSTF1 + CSTF2 + CSTF3
- MSI2/MSI1/DAZAP1 --- PABPC1/PABPC1L/PABPC4
- ETF1 --- the complex of UPF1 + UPF2 + UPF3A/UPF3B
- the complex of UPF1 + UPF2 + UPF3A/UPF3B --- GSPT1
- GSPT1 --- PABPC1/PABPC1L/PABPC4
- SMG1 --- PPP2CB group (PPP2CB, PPP2CA, PPP2R1A, PPP2R2C, PPP2R2D, PPP2R2B, PPP2R2A, PPP2R3C, PPP2R3B, PPP2R5D, PPP2R5A, PPP2R5C, PPP2R5E, 134517960 [PPP2R3]); SMG7
- SMG1 -> UPF1 (phosphorylation, binding/association)
- SMG7 --- SMG5; UPF1
- SMG5 --- UPF1
- PPP2CB group --- SMG5; SMG6
- SMG6 --- UPF1
- HBS1L --- PELO

## Genes
- RNMT (134511854): mRNA (guanine-N7-)-methyltransferase [K00565; EC 2.1.1.56]
- ETF1 (134522030): peptide chain release factor subunit 1 [K03265]
- GSPT1 (134519511): peptide chain release factor subunit 3 [K03267]
- PPP2R1A (134508052): serine/threonine-protein phosphatase 2A regulatory subunit A [K03456]
- PPP2R2C (134516024): serine/threonine-protein phosphatase 2A regulatory subunit B [K04354]
- PPP2R2D (134517020): serine/threonine-protein phosphatase 2A regulatory subunit B [K04354]
- PPP2R2B (134521823): serine/threonine-protein phosphatase 2A regulatory subunit B [K04354]
- PPP2R2A (134526569): serine/threonine-protein phosphatase 2A regulatory subunit B [K04354]
- PPP2CB (134515986): serine/threonine-protein phosphatase 2A catalytic subunit [K04382; EC 3.1.3.16]
- PPP2CA (134521988): serine/threonine-protein phosphatase 2A catalytic subunit [K04382; EC 3.1.3.16]
- SYMPK (134507697): symplekin [K06100]
- PPP1CB (134512850): serine/threonine-protein phosphatase PP1 catalytic subunit [K06269; EC 3.1.3.16]
- PPP1CA (134515074): serine/threonine-protein phosphatase PP1 catalytic subunit [K06269; EC 3.1.3.16]
- PPP1CC (134522914): serine/threonine-protein phosphatase PP1 catalytic subunit [K06269; EC 3.1.3.16]
- PELO (134509013): protein pelota [K06965]
- SMG1 (134519155): serine/threonine-protein kinase SMG1 [K08873; EC 2.7.11.1]
- SMG6 (134518997): protein SMG6 [K11124; EC 3.1.-.-]
- SMG5 (134525812): protein SMG5 [K11125]
- PPP2R3C (134515348): serine/threonine-protein phosphatase 2A regulatory subunit B'' [K11583]
- 134517960: serine/threonine-protein phosphatase 2A regulatory subunit B'' [K11583]
- PPP2R3B (134518121): serine/threonine-protein phosphatase 2A regulatory subunit B'' [K11583]
- PPP2R5D (134512557): serine/threonine-protein phosphatase 2A regulatory subunit B' [K11584]
- PPP2R5A (134512778): serine/threonine-protein phosphatase 2A regulatory subunit B' [K11584]
- PPP2R5C (134514776): serine/threonine-protein phosphatase 2A regulatory subunit B' [K11584]
- PPP2R5E (134515029): serine/threonine-protein phosphatase 2A regulatory subunit B' [K11584]
- RBM8A (134526019): RNA-binding protein 8A [K12876]
- MAGOH (134520177): protein mago nashi [K12877]
- ALYREF (134523219): THO complex subunit 4 [K12881]
- NCBP1 (134508356): nuclear cap-binding protein subunit 1 [K12882]
- NCBP2 (134517757): nuclear cap-binding protein subunit 2 [K12883]
- 134521110: nuclear cap-binding protein subunit 2 [K12883]
- EIF4A3 (134512690): ATP-dependent RNA helicase [K13025; EC 5.6.2.7]
- PNN (134514702): pinin [K13114]
- PABPC1 (134512164): polyadenylate-binding protein [K13126]
- PABPC1L (134522570): polyadenylate-binding protein [K13126]
- PABPC4 (134525162): polyadenylate-binding protein [K13126]
- SRRM1 (134525128): serine/arginine repetitive matrix protein 1 [K13171]
- RNGTT (134513392): mRNA-capping enzyme [K13917; EC 2.7.7.50, 3.6.1.74]
- NXF1 (134508090): nuclear RNA export factor [K14284]
- NXT2 (134520684): NTF2-related export protein 1/2 [K14285]
- PYM1 (134526919): partner of Y14 and mago [K14294]
- CASC3 (134524451): protein CASC3 [K14323]
- SAP18 (134513905): histone deacetylase complex subunit SAP18 [K14324]
- RNPS1 (134519807): RNA-binding protein with serine-rich domain 1 [K14325]
- UPF1 (134526503): regulator of nonsense transcripts 1 [K14326; EC 5.6.2.5, 5.6.2.3]
- UPF2 (134510384): regulator of nonsense transcripts 2 [K14327]
- UPF3A (134517181): regulator of nonsense transcripts 3 [K14328]
- UPF3B (134520591): regulator of nonsense transcripts 3 [K14328]
- PAPOLG (134513965): poly(A) polymerase [K14376; EC 2.7.7.19]
- PAPOLA (134514686): poly(A) polymerase [K14376; EC 2.7.7.19]
- 134509251: polyadenylate-binding protein 2 [K14396]
- PABPN1L (134514764): polyadenylate-binding protein 2 [K14396]
- NUDT21 (134515344): cleavage and polyadenylation specificity factor subunit 5 [K14397]
- CPSF6 (134510101): cleavage and polyadenylation specificity factor subunit 6/7 [K14398]
- CPSF7 (134514961): cleavage and polyadenylation specificity factor subunit 6/7 [K14398]
- CLP1 (134515154): polyribonucleotide 5'-hydroxyl-kinase [K14399; EC 2.7.1.78]
- PCF11 (134511519): pre-mRNA cleavage complex 2 protein Pcf11 [K14400]
- CPSF2 (134514579): cleavage and polyadenylation specificity factor subunit 2 [K14402]
- CPSF3 (134513545): cleavage and polyadenylation specificity factor subunit 3 [K14403; EC 3.1.27.-]
- CPSF4 (134520110): cleavage and polyadenylation specificity factor subunit 4 [K14404]
- CPSF4L (134523502): cleavage and polyadenylation specificity factor subunit 4 [K14404]
- FIP1L1 (134516359): pre-mRNA 3'-end-processing factor FIP1 [K14405]
- 134520573: pre-mRNA 3'-end-processing factor FIP1 [K14405]
- CSTF1 (134522326): cleavage stimulation factor subunit 1 [K14406]
- CSTF2 (134520394): cleavage stimulation factor subunit 2 [K14407]
- CSTF3 (134514611): cleavage stimulation factor subunit 3 [K14408]
- SMG7 (134519464): protein SMG7 [K14409]
- MSI2 (134519042): RNA-binding protein Musashi [K14411]
- MSI1 (134522837): RNA-binding protein Musashi [K14411]
- DAZAP1 (134526236): RNA-binding protein Musashi [K14411]
- HBS1L (134513213): elongation factor 1 alpha-like protein [K14416]
- WDR82 (134521400): COMPASS component SWD2 [K14962]
- SSU72 (134524005): RNA polymerase II subunit A C-terminal domain phosphatase SSU72 [K15544; EC 3.1.3.16]
- 134524094: ATP-dependent RNA helicase DDX19/DBP5 [K18655; EC 5.6.2.7]
- GLE1 (134523829): nucleoporin GLE1 [K18723]
- TARDBP (134524154): TAR DNA-binding protein 43 [K23600]
